Target: ARMCX1
Organism: Homo sapiens
Evidence: text mining, prediction, high-throughput screens or automatic expansion of pathway diagrams; not curated as such by hand
Identifier: Q9P291
Protein name: Armadillo repeat-containing X-linked protein 1

Text-mined or predicted regulation:
Transcription factors without a cited paper, each regulates transcription of ARMCX1: TFAP2C [HOCOMOCO, PAZAR, DoRothEA confidence C]